Organism: Davidia involucrata
Source: MapMan bin assignment (PLAZA 5.0)

NADPH:cytochrome reductase (5):
Dinv41245, Dinv44863, Dinv43381, Dinv42608, Dinv42720

MapMan bin: Cell wall organisation > lignin > monolignol biosynthesis > Cyt-P450 hydroxylase electron supply
Identifier: 21.6.1.10
Parent bin: Cell wall organisation > lignin > monolignol biosynthesis
Child terms with annotated genes: Cell wall organisation > lignin > monolignol biosynthesis > Cyt-P450 hydroxylase electron supply > NADPH:cytochrome P450 reductase (CPR) (5)
